Pathway: D-Amino acid metabolism - Candidatus Francisella endociliophora
KEGG pathway frf00470
Organism: Candidatus Francisella endociliophora (Prokaryotes > Bacteria > other Gammaproteobacteria > Francisella)
Projected from a reference pathway through KEGG orthologs, so not all of it need apply to this organism.
Only part of this genome's gene assignments is listed here.
Class: Metabolism > Metabolism of other amino acids

## Reactions
* L-Alanine <=> D-Alanine (R00401, EC 5.1.1.1). Catalysed by alanine racemase: alr (LO80_09310).
* meso-2,6-Diaminoheptanedioate => L-Lysine. meso-2,6-Diaminoheptanedioate <=> L-Lysine + CO2 (R00451, EC 4.1.1.20). Catalysed by diaminopimelate decarboxylase: LO80_07995.
